Organism: Amycolatopsis bartoniae. Proteins placed by automatic annotation (unreviewed entries).

Member: beta-ketoacyl-[acyl-carrier-protein] synthase III (EC 2.3.1.180). Genes: fabH (GCM10017566_73270, A0A8H9MFP1)
  malonyl-[ACP] + acetyl-CoA + H(+) = 3-oxobutanoyl-[ACP] + CO2 + CoA [RHEA:12080]
Member: beta-ketoacyl-[acyl-carrier-protein] synthase III (EC 2.3.1.180); branched-chain beta-ketoacyl-[acyl-carrier-protein] synthase (EC 2.3.1.300). Genes: fabH (GCM10017566_36350, A0A8H9M5U6)
  malonyl-[ACP] + acetyl-CoA + H(+) = 3-oxobutanoyl-[ACP] + CO2 + CoA [RHEA:12080]
  2-methylpropanoyl-CoA + malonyl-[ACP] + H(+) = 4-methyl-3-oxopentanoyl-[ACP] + CO2 + CoA [RHEA:42268]
  3-methylbutanoyl-CoA + malonyl-[ACP] + H(+) = 5-methyl-3-oxohexanoyl-[ACP] + CO2 + CoA [RHEA:42272]
  (2S)-2-methylbutanoyl-CoA + malonyl-[ACP] + H(+) = (4S)-4-methyl-3-oxohexanoyl-[ACP] + CO2 + CoA [RHEA:42276]
Member: 3-oxoacyl-[acyl-carrier-protein] reductase (EC 1.1.1.100). Genes: fabG (GCM10017566_25820, A0A8H9IYQ5)
  a (3R)-hydroxyacyl-[ACP] + NADP(+) = a 3-oxoacyl-[ACP] + NADPH + H(+) [RHEA:17397]
Member: beta-ketoacyl-[acyl-carrier-protein] synthase I (EC 2.3.1.41); beta-ketoacyl-[acyl-carrier-protein] synthase II (EC 2.3.1.179). Genes: GCM10017566_00340 (A0A8H9IQ27), fabF (GCM10017566_73250, A0A8H9M921)
  a fatty acyl-[ACP] + malonyl-[ACP] + H(+) = a 3-oxoacyl-[ACP] + holo-[ACP] + CO2 [RHEA:22836]
  (9Z)-hexadecenoyl-[ACP] + malonyl-[ACP] + H(+) = 3-oxo-(11Z)-octadecenoyl-[ACP] + holo-[ACP] + CO2 [RHEA:55040]
Other members. Genes: acpP (GCM10017566_73260, A0A8H9MG46)

Pathway: fatty acid biosynthesis (lipid metabolism) in Amycolatopsis bartoniae.
